A KEGG organism pathway
Organism: Gloeothece verrucosa (Prokaryotes > Bacteria > Cyanobacteriota > Gloeothece)
Projected from a reference pathway through KEGG orthologs, so not all of it need apply to this organism.

Reaction sequence 1 (genes listed for only part of it)
Step 1: Glycine => L-Serine. 5,10-Methylenetetrahydrofolate + Glycine + H2O <=> Tetrahydrofolate + L-Serine (R00945, EC 2.1.2.1). Catalysed by glycine hydroxymethyltransferase: Cyan7822_1465.
Step 2: L-Serine => Hydroxypyruvate. L-Serine + Glyoxylate <=> Hydroxypyruvate + Glycine (R00588, EC 2.6.1.45). Catalysed by alanine-glyoxylate transaminase / serine-glyoxylate transaminase / serine-pyruvate transaminase: Cyan7822_4974.
Step 3: Hydroxypyruvate => D-Glycerate. Reaction R01388. No gene is listed for this step.
Step 4: D-Glycerate => 2-Phospho-D-glycerate. Reaction R08572. No gene is listed for this step.
Step 5: 2-Phospho-D-glycerate <=> Phosphoenolpyruvate. 2-Phospho-D-glycerate <=> Phosphoenolpyruvate + H2O (R00658, EC 4.2.1.11). Catalysed by enolase 1/2/3: Cyan7822_1633.
Step 6: Phosphoenolpyruvate => Oxaloacetate. Orthophosphate + Oxaloacetate <=> H2O + Phosphoenolpyruvate + CO2 (R00345, EC 4.1.1.31). Catalysed by phosphoenolpyruvate carboxylase: Cyan7822_2645.
Step 7: Oxaloacetate => (S)-Malate. (S)-Malate + NAD+ <=> Oxaloacetate + NADH + H+ (R00342, EC 1.1.1.37). Catalysed by malate dehydrogenase: Cyan7822_3004.
Step 8: (S)-Malate => L-Malyl-CoA. Reaction R01256. No gene is listed for this step.
Step 9: L-Malyl-CoA => Glyoxylate. Reaction R00473. No gene is listed for this step.
Step 10: Glyoxylate => Glycine. Reaction R00588 (Cyan7822_4974), as in step 2 of reaction sequence 1.

Reaction sequence 2 (genes listed for only part of it)
Step 1: Formaldehyde => Glycerone. Reaction R01440. No gene is listed for this step.
Step 2: Glycerone => Glycerone phosphate. Reaction R01011. No gene is listed for this step.
Step 3: Glycerone phosphate <=> D-Fructose 1,6-bisphosphate. D-Fructose 1,6-bisphosphate <=> Glycerone phosphate + D-Glyceraldehyde 3-phosphate (R01068, EC 4.1.2.13). Catalysed by fructose-bisphosphate aldolase, class II: Cyan7822_1659; fructose-bisphosphate aldolase, class I: Cyan7822_1612.
Step 4: D-Fructose 1,6-bisphosphate => D-Fructose 6-phosphate. D-Fructose 1,6-bisphosphate + H2O <=> D-Fructose 6-phosphate + Orthophosphate (R00762, EC 3.1.3.11). Catalysed by fructose-1,6-bisphosphatase I: Cyan7822_4171; fructose-1,6-bisphosphatase II / sedoheptulose-1,7-bisphosphatase: Cyan7822_2919.

Further reactions
* Acetate <=> Acetyl phosphate. ATP + Acetate <=> ADP + Acetyl phosphate (R00315, EC 2.7.2.1). Catalysed by acetate kinase: Cyan7822_5235.
* Acetate <=> Acetyl-CoA. ATP + Acetate + CoA <=> AMP + Diphosphate + Acetyl-CoA (R00235, EC 6.2.1.1). Catalysed by acetyl-CoA synthetase: Cyan7822_0764.
* 5-Amino-6-(1-D-ribitylamino)uracil => 5-Amino-5-(4-hydroxybenzyl)-6-(D-ribitylimino)-5,6-dihydrouracil. 5-Amino-6-(1-D-ribitylamino)uracil + L-Tyrosine + S-Adenosyl-L-methionine <=> 5-Amino-5-(4-hydroxybenzyl)-6-(D-ribitylimino)-5,6-dihydrouracil + Iminoglycine + L-Methionine + 5'-Deoxyadenosine (R12161, EC 2.5.1.147). Catalysed by 5-amino-6-(D-ribitylamino)uracil---L-tyrosine 4-hydroxyphenyl transferase: Cyan7822_2858.
* 5-Amino-5-(4-hydroxybenzyl)-6-(D-ribitylimino)-5,6-dihydrouracil => 7,8-Didemethyl-8-hydroxy-5-deazariboflavin. 5-Amino-5-(4-hydroxybenzyl)-6-(D-ribitylimino)-5,6-dihydrouracil + S-Adenosyl-L-methionine <=> 7,8-Didemethyl-8-hydroxy-5-deazariboflavin + Ammonia + L-Methionine + 5'-Deoxyadenosine (R12162, EC 4.3.1.32). Catalysed by 7,8-didemethyl-8-hydroxy-5-deazariboflavin synthase: Cyan7822_3246.
* (2R)-O-Phospho-3-sulfolactate => (2R)-3-Sulfolactate. (2R)-O-Phospho-3-sulfolactate + H2O <=> (2R)-3-Sulfolactate + Orthophosphate (R05789, EC 3.1.3.71). Catalysed by 2-phosphosulfolactate phosphatase: Cyan7822_2146.
* (2R)-3-Sulfolactate => 3-Sulfopyruvate. (2R)-3-Sulfolactate + NAD+ <=> 3-Sulfopyruvate + NADH + H+ (R07136, EC 1.1.1.37). Catalysed by malate dehydrogenase: Cyan7822_3004.
* D-Fructose 6-phosphate => D-Fructose 1,6-bisphosphate. ATP + D-Fructose 6-phosphate <=> ADP + D-Fructose 1,6-bisphosphate (R00756, EC 2.7.1.11). Catalysed by ATP-dependent phosphofructokinase / diphosphate-dependent phosphofructokinase: Cyan7822_0159, Cyan7822_3033.
* 3-Phospho-D-glycerate => 3-Phosphonooxypyruvate. 3-Phospho-D-glycerate + NAD+ <=> 3-Phosphonooxypyruvate + NADH + H+ (R01513, EC 1.1.1.95). Catalysed by D-3-phosphoglycerate dehydrogenase / 2-oxoglutarate reductase: Cyan7822_2869.
* L-Serine => 5,10-Methylenetetrahydromethanopterin. L-Serine + 5,6,7,8-Tetrahydromethanopterin <=> 5,10-Methylenetetrahydromethanopterin + Glycine + H2O (R09099, EC 2.1.2.1). Catalysed by glycine hydroxymethyltransferase: Cyan7822_1465.
* 2-Phospho-D-glycerate <=> 3-Phospho-D-glycerate (R01518, EC 5.4.2.11, 5.4.2.12). Catalysed by 2,3-bisphosphoglycerate-dependent phosphoglycerate mutase: Cyan7822_5767; 2,3-bisphosphoglycerate-independent phosphoglycerate mutase: Cyan7822_3393.
* Pyruvate => Phosphoenolpyruvate. ATP + Pyruvate + H2O <=> AMP + Phosphoenolpyruvate + Orthophosphate (R00199, EC 2.7.9.2). Catalysed by pyruvate, water dikinase: Cyan7822_5418, Cyan7822_1627, Cyan7822_2543.
* S-(Hydroxymethyl)glutathione => S-Formylglutathione. S-(Hydroxymethyl)glutathione + NAD+ <=> S-Formylglutathione + NADH + H+ (R06983, EC 1.1.1.284). Catalysed by S-(hydroxymethyl)glutathione dehydrogenase / alcohol dehydrogenase: Cyan7822_3027.

The pathway described above: Methane metabolism - Gloeothece verrucosa
KEGG pathway cyj00680
Class: Metabolism > Energy metabolism

Methane is metabolized principally by methanotrophs and methanogens in the global carbon cycle. Methanotrophs consume methane as the only source of carbon, while methanogens produce methane as a metabolic byproduct. Methylotrophs, which are microorganisms that can obtain energy for growth by oxidizing one-carbon compounds, such as methanol and methane, are situated between methanotrophs and methanogens. Methanogens can obtain energy for growth by converting a limited number of substrates to methane under anaerobic conditions. Three types of methanogenic pathways are known: CO2 to methane, methanol to methane, and acetate to methane. Methanogens use 2-mercaptoethanesulfonate (CoM; coenzyme M) as the terminal methyl carrier in methanogenesis and have four enzymes for CoM biosynthesis. Coenzyme B-Coenzyme M heterodisulfide reductase (Hdr), requiring for the final reaction steps of methanogenic pathway, is divided into two types: cytoplasmic HdrABC in most methanogens and membrane-bound HdrED in Methanosarcina species. In methanotrophs and methyltrophs methane is oxidized to form formaldehyde, which is at the diverging point for further oxidation to CO2 for energy source and assimilation for biosynthesis. There are three pathways that convert formaldehyde to C2 or C3 compounds: serine pathway, ribulose monophosphate pathway, and xylulose monophosphate pathway. The first two pathways are found in prokaryotes and the third is found in yeast. As a special case of methylotrophs, various amines can be used as carbon sources in trimethylamine metabolism.
